Gemmatirosa kalamazoonensis KBS708

Carbohydrate-active enzymes of this genome, by CAZy family (locus or protein name [GenBank protein]).
Taxonomy ID: 861299
Lineage: cellular organisms; Bacteria; Pseudomonadati; FCB group; Gemmatimonadota; Gemmatimonadia; Gemmatimonadales; Gemmatimonadaceae; Gemmatirosa
Glycoside Hydrolases (GH) in 131 proteins; GlycosylTransferases (GT) in 72 proteins; Polysaccharide Lyases (PL) in 8 proteins; Carbohydrate Esterases (CE) in 15 proteins; Carbohydrate-Binding Modules (CBM) in 14 proteins

GH1 (2): J421_4252 (fragment) [AHG91789.1]; J421_4253 (fragment) [AHG91790.1]
GH2 (6): J421_1609 [AHG89146.1]; J421_4459 [AHG91996.1]; J421_4520 [AHG92057.1]; J421_4728 [AHG92263.1]; J421_6020 [AHG93555.1]; J421_5439 [AHG92974.1]
GH2+CBMnc (1): J421_5440 [AHG92975.1]
GH3 (8): J421_0563 [AHG88100.1]; J421_1674 [AHG89211.1]; J421_2840 [AHG90377.1]; J421_4513 [AHG92050.1]; J421_4911 [AHG92446.1]; J421_5178 [AHG92713.1]; J421_5880 [AHG93415.1]; J421_3604 [AHG91141.1]
GH5 (1): J421_5858 [AHG93393.1]
GH9 (2): J421_0362 [AHG87899.1]; J421_4827 [AHG92362.1]
GH10 (2): J421_4511 [AHG92048.1]; J421_4510 [AHG92047.1]
GH13 (10): J421_3810 [AHG91347.1]; J421_3815 [AHG91352.1]; J421_3816 [AHG91353.1]; J421_4127 [AHG91664.1]; J421_5539 [AHG93074.1]; J421_6118 [AHG93653.1]; J421_6259 [AHG93794.1]; J421_4108 [AHG91645.1]; J421_4128 [AHG91665.1]; J421_6246 [AHG93781.1]
GH13+CBM48 (1): J421_3806 [AHG91343.1]
GH15 (1): J421_0319 [AHG87856.1]
GH16 (2): J421_1121 [AHG88658.1]; J421_5627 [AHG93162.1]
GH18 (5): J421_0117 [AHG87654.1]; J421_0119 [AHG87656.1]; J421_0120 [AHG87657.1]; J421_0121 [AHG87658.1]; J421_0118 [AHG87655.1]
GH18+CE4+GT2 (1): J421_0107 [AHG87644.1]
GH20 (4): J421_2251 [AHG89788.1]; J421_3029 [AHG90566.1]; J421_2229 (fragment) [AHG89766.1]; J421_2230 [AHG89767.1]
GH23 (6): J421_0743 [AHG88280.1]; J421_1054 [AHG88591.1]; J421_1004 [AHG88541.1]; J421_2180 [AHG89717.1]; J421_3799 [AHG91336.1]; J421_3800 [AHG91337.1]
GH24 (1): J421_2735 [AHG90272.1]
GH26 (1): J421_0358 [AHG87895.1]
GH27 (2): J421_5118 [AHG92653.1]; J421_5651 [AHG93186.1]
GH28 (6): J421_0373 [AHG87910.1]; J421_5618 [AHG93153.1]; J421_5619 [AHG93154.1]; J421_5649 [AHG93184.1]; J421_0350 [AHG87887.1]; J421_0372 [AHG87909.1]
GH29 (4): J421_5761 [AHG93296.1]; J421_5607 [AHG93142.1]; J421_5652 [AHG93187.1]; J421_1620 [AHG89157.1]
GH31 (4): J421_0364 [AHG87901.1]; J421_1079 [AHG88616.1]; J421_4857 [AHG92392.1]; J421_4860 [AHG92395.1]
GH33 (1): J421_4931 [AHG92466.1]
GH36 (1): J421_0655 [AHG88192.1]
GH37 (2): J421_6252 (fragment) [AHG93787.1]; J421_6253 (fragment) [AHG93788.1]
GH38 (1): J421_3641 [AHG91178.1]
GH39 (1): J421_4867 [AHG92402.1]
GH43 (8): J421_0485 [AHG88022.1]; J421_4123 [AHG91660.1]; J421_4458 [AHG91995.1]; J421_4460 [AHG91997.1]; J421_4461 [AHG91998.1]; J421_5260 [AHG92795.1]; J421_6339 [AHG93874.1]; J421_5783 [AHG93318.1]
GH43+CBM91 (2): J421_4517 [AHG92054.1]; J421_4515 [AHG92052.1]
GH44 (1): J421_0122 [AHG87659.1]
GH51 (4): J421_4518 [AHG92055.1]; J421_5116 [AHG92651.1]; J421_1550 [AHG89087.1]; J421_5700 [AHG93235.1]
GH53 (1): J421_5753 [AHG93288.1]
GH57 (1): J421_0427 [AHG87964.1]
GH67 (2): J421_4506 [AHG92043.1]; J421_5132 [AHG92667.1]
GH77 (1): J421_3811 [AHG91348.1]
GH78 (1): J421_5647 [AHG93182.1]
GH88 (1): J421_1199 [AHG88736.1]
GH95 (2): J421_0355 [AHG87892.1]; J421_4725 [AHG92260.1]
GH97 (1): J421_5624 [AHG93159.1]
GH105 (1): J421_0371 (possible fragment) [AHG87908.1]
GH106 (1): J421_5645 [AHG93180.1]
GH109 (1): J421_2200 [AHG89737.1]
GH115 (2): J421_4509 [AHG92046.1]; J421_5862 [AHG93397.1]
GH127 (1): J421_4858 [AHG92393.1]
GH130 (2): J421_6264 [AHG93799.1]; J421_6265 [AHG93800.1]
GH133 (2): J421_1868 [AHG89405.1]; J421_3807 [AHG91344.1]
GH142 (1): J421_4087 [AHG91624.1]
GH144 (1): J421_1673 [AHG89210.1]
GH146 (2): J421_4516 [AHG92053.1]; J421_4852 [AHG92387.1]
GH147 (1): J421_4131 [AHG91668.1]
GH163 (1): J421_5441 [AHG92976.1]
GH171 (1): J421_1577 [AHG89114.1]
GH172 (1): J421_2137 [AHG89674.1]
GH176 (1): J421_4042 [AHG91579.1]
GHnc (4): J421_1867 [AHG89404.1]; J421_3883 [AHG91420.1]; J421_5672 [AHG93207.1]; J421_6248 [AHG93783.1]
GT1 (1): J421_6182 [AHG93717.1]
GT2 (18): J421_0123 [AHG87660.1]; J421_0135 [AHG87672.1]; J421_0863 [AHG88400.1]; J421_2486 [AHG90023.1]; J421_2487 [AHG90024.1]; J421_2674 [AHG90211.1]; J421_3245 [AHG90782.1]; J421_3249 [AHG90786.1]; J421_4218 [AHG91755.1]; J421_4371 [AHG91908.1]; J421_0131 [AHG87668.1]; J421_0132 [AHG87669.1]; J421_0852 [AHG88389.1]; J421_0873 [AHG88410.1]; J421_0878 [AHG88415.1]; J421_2419 [AHG89956.1]; J421_2585 [AHG90122.1]; J421_6053 [AHG93588.1]
GT4 (30): J421_0103 [AHG87640.1]; J421_0127 [AHG87664.1]; J421_0128 [AHG87665.1]; J421_0841 [AHG88378.1]; J421_0868 [AHG88405.1]; J421_1412 [AHG88949.1]; J421_2584 [AHG90121.1]; J421_2956 [AHG90493.1]; J421_3157 [AHG90694.1]; J421_3248 [AHG90785.1]; J421_3485 [AHG91022.1]; J421_3489 [AHG91026.1]; J421_3496 [AHG91033.1]; J421_3497 [AHG91034.1]; J421_3498 [AHG91035.1]; J421_0775 [AHG88312.1]; J421_0794 [AHG88331.1]; J421_0840 [AHG88377.1]; J421_0851 [AHG88388.1]; J421_0856 [AHG88393.1]; J421_2481 [AHG90018.1]; J421_2483 [AHG90020.1]; J421_2489 [AHG90026.1]; J421_2492 [AHG90029.1]; J421_3119 [AHG90656.1]; J421_3482 [AHG91019.1]; J421_4251 [AHG91788.1]; J421_5776 [AHG93311.1]; J421_6067 [AHG93602.1]; J421_6069 [AHG93604.1]
GT9 (5): J421_3752 [AHG91289.1]; J421_3870 [AHG91407.1]; J421_0477 [AHG88014.1]; J421_2441 [AHG89978.1]; J421_2442 [AHG89979.1]
GT19 (1): J421_3224 [AHG90761.1]
GT20 (2): J421_1861 [AHG89398.1]; J421_2376 [AHG89913.1]
GT26 (1): J421_0140 [AHG87677.1]
GT28 (1): J421_3076 [AHG90613.1]
GT30 (1): J421_2641 [AHG90178.1]
GT35 (1): J421_3809 [AHG91346.1]
GT51 (4): J421_6230 [AHG93765.1]; J421_2344 [AHG89881.1]; J421_2591 [AHG90128.1]; J421_4452 [AHG91989.1]
GT84+GH189+GH94 (1): J421_6152 [AHG93687.1]
GT117 (2): J421_2988 [AHG90525.1]; J421_3046 [AHG90583.1]
GT119 (2): J421_3394 [AHG90931.1]; J421_3075 [AHG90612.1]
GT121 (1): J421_2488 [AHG90025.1]
PL10 (1): J421_0374 [AHG87911.1]
PL17 (2): J421_1193 [AHG88730.1]; J421_3636 [AHG91173.1]
PL22 (1): J421_4861 [AHG92396.1]
PL22+CE12 (1): J421_5650 [AHG93185.1]
PL38 (3): J421_1192 [AHG88729.1]; J421_1198 [AHG88735.1]; J421_5543 [AHG93078.1]
CE1 (1): J421_4528 (fragment) [AHG92065.1]
CE4 (1): J421_1488 [AHG89025.1]
CE6 (1): J421_5425 [AHG92960.1]
CE7 (1): J421_6187 [AHG93722.1]
CE8 (2): J421_0349 [AHG87886.1]; J421_0366 [AHG87903.1]
CE11 (1): J421_3221 [AHG90758.1]
CE12 (1): J421_0356 [AHG87893.1]
CE14 (2): J421_2896 (fragment) [AHG90433.1]; J421_2959 [AHG90496.1]
CE15 (2): J421_4525 [AHG92062.1]; J421_5605 [AHG93140.1]
CE20 (1): J421_4514 [AHG92051.1]
CBM48 (4): J421_4420 [AHG91957.1]; J421_4540 [AHG92077.1]; J421_1306 [AHG88843.1]; J421_3161 [AHG90698.1]
CBM48+GH13 (3): J421_2243 [AHG89780.1]; J421_3813 [AHG91350.1]; J421_3812 [AHG91349.1]
CBM51+GH27 (1): J421_4530 [AHG92067.1]
CBM108 (1): J421_1401 [AHG88938.1]
CBMnc+GH78 (1): J421_5626 [AHG93161.1]